Organism: Micromonas commoda
Source: MapMan bin assignment (PLAZA 5.0)

Genes assigned to this bin (1):
- MCO01G023

MapMan bin: Protein modification > lipidation > glycophosphatidylinositol (GPI) anchor addition > GPI pre-assembly > mannosyltransferase-I complex > alpha-1,4-mannosyltransferase component PIG-M
Identifier: 18.3.4.1.3.1
Parent bin: Protein modification > lipidation > glycophosphatidylinositol (GPI) anchor addition > GPI pre-assembly > mannosyltransferase-I complex
